Organism: Duganella guangzhouensis. Proteins placed by automatic annotation (unreviewed entries).

Member: cytochrome-c oxidase (EC 7.1.1.9). Genes: ccoN (GJ699_09515, A0A6I2KWQ6), ctaD (GJ699_17025, A0A6I2L0I3)
  4 Fe(II)-[cytochrome c] + O2 + 8 H(+)(in) = 4 Fe(III)-[cytochrome c] + 2 H2O + 4 H(+)(out) [RHEA:11436]
Other members. Genes: ccoP (GJ699_09500, A0A6I2KW37)

Pathway: oxidative phosphorylation (energy metabolism) in Duganella guangzhouensis.
